# Mitochondrial carnitine/acylcarnitine carrier protein (Congested-like trachea protein, colt, UniProt O01396)

Organism: Drosophila melanogaster

## Function
Putative mitochondrial carrier of unknown solute specificity. Required for gas-filling of the tracheal system at hatching time of the embryo and for normal epithelial morphogenesis of the wings.

## Transport
Propionylcarnitine: Mitochondrial Intermembrane Space => Mitochondrial Matrix; transporter in Mitochondrial Inner Membrane
L-Acetylcarnitine: Cytosol => Mitochondrial Matrix; transporter in Mitochondrial Inner Membrane
4,8 Dimethylnonanoyl carnitine: Mitochondrial Intermembrane Space => Mitochondrial Matrix; transporter in Mitochondrial Inner Membrane
Dodecanoic acid: Cytosol => Mitochondrion; transporter in Mitochondrion
L-Carnitine: Mitochondrial Matrix => Cytoplasm; transporter in Mitochondrial Inner Membrane
Stearoylcarnitine: Cytoplasm => Mitochondrial Matrix; transporter in Mitochondrial Inner Membrane